EMBL GEMs Frateuria aurantia DSM 6220: Histidine metabolism
Organism: Frateuria aurantia DSM 6220
11 reactions and 10 genes.
The model file names no subsystems; reactions are grouped by the subsystem or pathway that their identifiers have in BiGG, VMH, KEGG or MetaCyc, so a group may be only a fragment of its pathway.

1. Allantoate amidinohydrolase  reversible, EC 3.5.3.4
   Allantoate + H2O <=> (-)-Ureidoglycolate + Urea  (cytosol)
   Genes: WP_014404373.1

2. Phosphoribosylpyrophosphate synthetase, EC 2.7.6.1
   ATP + Alpha-D-Ribose 5-phosphate <=> AMP + H+ + 5-Phospho-alpha-D-ribose 1-diphosphate  (cytosol)
   Genes: WP_014402086.1

3. ATP phosphoribosyltransferase, EC 2.4.2.17
   ATP + 5-Phospho-alpha-D-ribose 1-diphosphate => Diphosphate + 1-(5-Phosphoribosyl)-ATP  (cytosol)
   Genes: WP_014403147.1

4. Phosphoribosyl-ATP pyrophosphatase, EC 3.6.1.31
   H2O + 1-(5-Phosphoribosyl)-ATP => H+ + Diphosphate + 1-(5-Phosphoribosyl)-AMP  (cytosol)
   Genes: WP_014403154.1

5. Phosphoribosyl-AMP cyclohydrolase, EC 3.5.4.19
   H2O + 1-(5-Phosphoribosyl)-AMP => 1-(5-Phosphoribosyl)-5-[(5-phosphoribosylamino)methylideneamino]imidazole-4-carboxamide  (cytosol)
   Genes: WP_014403154.1

6. 1-(5-phosphoribosyl)-5-[(5-phosphoribosylamino)methylideneamino)imidazole-4-carboxamide isomerase, EC 5.3.1.16
   1-(5-Phosphoribosyl)-5-[(5-phosphoribosylamino)methylideneamino]imidazole-4-carboxamide <=> 5-[(5-phospho-1-deoxyribulos-1-ylamino)methylideneamino]-1-(5-phosphoribosyl)imidazole-4-carboxamide  (cytosol)
   Genes: WP_014403152.1

7. Imidazole-glycerol-3-phosphate synthase, EC 4.1.3.-
   L-Glutamine + 5-[(5-phospho-1-deoxyribulos-1-ylamino)methylideneamino]-1-(5-phosphoribosyl)imidazole-4-carboxamide => 5-Amino-1-(5-Phospho-D-ribosyl)imidazole-4-carboxamide + D-erythro-1-(Imidazol-4-yl)glycerol 3-phosphate + L-Glutamate + H+  (cytosol)
   Genes: WP_014403151.1 and WP_014403153.1

8. Imidazoleglycerol-phosphate dehydratase, EC 4.2.1.19
   D-erythro-1-(Imidazol-4-yl)glycerol 3-phosphate => H2O + 3-(Imidazol-4-yl)-2-oxopropyl phosphate  (cytosol)
   Genes: WP_014403150.1

9. Histidinol-phosphate transaminase, EC 2.6.1.9
   L-Glutamate + 3-(Imidazol-4-yl)-2-oxopropyl phosphate => 2-Oxoglutarate + L-Histidinol phosphate  (cytosol)
   Genes: WP_014403149.1

10. Histidinol-phosphatase, EC 3.1.3.15
   H2O + L-Histidinol phosphate => L-Histidinol + Phosphate  (cytosol)
   Genes: WP_014403150.1

11. Histidinol dehydrogenase, EC 1.1.1.23
   H2O + L-Histidinol + 2 NAD+ => 3 H+ + L-Histidine + 2 NADH  (cytosol)
   Genes: WP_041270976.1

Genes: WP_014404373.1, WP_014403147.1, WP_041270976.1, WP_014403150.1, WP_014403149.1, WP_014403151.1, WP_014403153.1, WP_014403154.1, WP_014403152.1, WP_014402086.1